Organism: Sharpea azabuensis. Proteins placed by automatic annotation (unreviewed entries).

Sub-pathway: IMP from hypoxanthine
Step 1 of 1: hypoxanthine phosphoribosyltransferase (EC 2.4.2.8). Genes: SAMN04487834_10664 (A0A1H6WKM4)
  IMP + diphosphate = hypoxanthine + 5-phospho-alpha-D-ribose 1-diphosphate [RHEA:17973]
  GMP + diphosphate = guanine + 5-phospho-alpha-D-ribose 1-diphosphate [RHEA:25424]

Pathway: IMP biosynthesis via salvage pathway (purine metabolism) in Sharpea azabuensis.
